Pathway: Cysteine and methionine metabolism - Aeromicrobium duanguangcaii
KEGG pathway adb00270
Organism: Aeromicrobium duanguangcaii (Prokaryotes > Bacteria > Actinomycetota > Aeromicrobium)
Genes are placed on KEGG's reference pathway by orthology. The organism may not use every step.
Only part of this genome's gene assignments is listed here.
Class: Metabolism > Amino acid metabolism

Cysteine and methionine are sulfur-containing amino acids. Cysteine is synthesized from serine through different pathways in different organism groups. In bacteria and plants, cysteine is converted from serine (via acetylserine) by transfer of hydrogen sulfide. In animals, methionine-derived homocysteine is used as sulfur source and its condensation product with serine (cystathionine) is converted to cysteine. Cysteine is metabolized to pyruvate in multiple routes. Methionine is an essential amino acid, which animals cannot synthesize. In bacteria and plants, methionine is synthesized from aspartate. S-Adenosylmethionine (SAM), synthesized from methionine and ATP, is a methyl group donor in many important transfer reactions including DNA methylation for regulation of gene expression. SAM may also be used to regenerate methionine in the methionine salvage pathway.

## Methionine degradation (module M00035, partly present)
Step 1: L-Methionine => S-Adenosyl-L-methionine. Orthophosphate + Diphosphate + S-Adenosyl-L-methionine <=> ATP + L-Methionine + H2O (R00177, EC 2.5.1.6). Catalysed by S-adenosylmethionine synthetase: metK (NP095_07340).
Step 2: S-Adenosyl-L-methionine => S-Adenosyl-L-homocysteine. Reaction R04858.
Step 3: S-Adenosyl-L-homocysteine => L-Homocysteine. S-Adenosyl-L-homocysteine + H2O <=> Adenosine + L-Homocysteine (R00192, EC 3.13.2.1). Catalysed by adenosylhomocysteinase: ahcY (NP095_04270).
Step 4: L-Serine + L-Homocysteine => L-Cystathionine. Reaction R01290.

## Further reactions
  5'-Methylthioadenosine => 5-Methylthio-D-ribose. 5'-Methylthioadenosine + H2O <=> Adenine + 5-Methylthio-D-ribose (R01401, EC 3.2.2.9). Catalysed by adenosylhomocysteine nucleosidase: NP095_04230.
  O-Succinyl-L-homoserine => L-Cystathionine. O-Succinyl-L-homoserine + L-Cysteine <=> L-Cystathionine + Succinate (R03260, EC 2.5.1.48). Catalysed by cystathionine gamma-synthase: NP095_05180, NP095_06430.
  L-Homoserine => O-Phospho-L-homoserine. ATP + L-Homoserine <=> ADP + O-Phospho-L-homoserine (R01771, EC 2.7.1.39). Catalysed by homoserine kinase: thrB (NP095_10705).
  L-Homocysteine => L-Methionine. 5-Methyltetrahydrofolate + L-Homocysteine <=> Tetrahydrofolate + L-Methionine (R00946, EC 2.1.1.13). Catalysed by 5-methyltetrahydrofolate--homocysteine methyltransferase: metH (NP095_08440).
  S-Adenosyl-L-homocysteine => S-Ribosyl-L-homocysteine. S-Adenosyl-L-homocysteine + H2O <=> S-Ribosyl-L-homocysteine + Adenine (R00194, EC 3.2.2.9). Catalysed by adenosylhomocysteine nucleosidase: NP095_04230.
  L-Homocysteine => L-Methionine. S-Methyl-L-methionine + L-Homocysteine <=> 2 L-Methionine (R11063, EC 2.1.1.10). Catalysed by homocysteine S-methyltransferase: mmuM (NP095_13755).
  O-Acetyl-L-homoserine => L-Homocysteine. O-Acetyl-L-homoserine + Thiosulfate + Thioredoxin + H+ <=> L-Homocysteine + Sulfite + Thioredoxin disulfide + Acetate (R02026). Catalysed by cystathionine gamma-synthase: NP095_05180, NP095_06430.
  O-Acetyl-L-homoserine => L-Cystathionine. O-Acetyl-L-homoserine + L-Cysteine <=> L-Cystathionine + Acetate (R03217, EC 2.5.1.48). Catalysed by cystathionine gamma-synthase: NP095_05180, NP095_06430.
  O-Succinyl-L-homoserine => 2-Oxobutanoate. O-Succinyl-L-homoserine + H2O <=> 2-Oxobutanoate + Succinate + Ammonia (R00999, EC 2.5.1.48). Catalysed by cystathionine gamma-synthase: NP095_05180, NP095_06430.
  2-Oxobutanoate <=> (S)-2-Aminobutanoate. (S)-2-Aminobutanoate + 2-Oxoglutarate <=> 2-Oxobutanoate + L-Glutamate (R10991, EC 2.6.1.42). Catalysed by branched-chain amino acid aminotransferase: NP095_06565.
  O-Succinyl-L-homoserine => L-Homocysteine. O-Succinyl-L-homoserine + Hydrogen sulfide <=> L-Homocysteine + Succinate (R01288, EC 2.5.1.48). Catalysed by cystathionine gamma-synthase: NP095_05180, NP095_06430.
  Mercaptopyruvate => 3-Mercaptolactate. 3-Mercaptolactate + NAD+ <=> Mercaptopyruvate + NADH + H+ (R03104, EC 1.1.1.27). Catalysed by L-lactate dehydrogenase: NP095_07825.
  D-Cysteine => Pyruvate. D-Cysteine + H2O <=> Hydrogen sulfide + Ammonia + Pyruvate (R01874, EC 4.4.1.15). Catalysed by D-cysteine desulfhydrase: NP095_05025.
  O-Phospho-L-serine <=> 3-Phosphonooxypyruvate. O-Phospho-L-serine + 2-Oxoglutarate <=> 3-Phosphonooxypyruvate + L-Glutamate (R04173, EC 2.6.1.52). Catalysed by phosphoserine aminotransferase: serC (NP095_13035).
